# Protein biosynthesis > ribosome biogenesis > rRNA biosynthesis

Organism: Panicum hallii
Source: MapMan bin assignment (PLAZA 5.0)

Protein biosynthesis > ribosome biogenesis > rRNA biosynthesis > rRNA transcription (4):
Pahal.2G288300, Pahal.9G227400, Pahal.9G227200, Pahal.2G010800

Protein biosynthesis > ribosome biogenesis > rRNA biosynthesis > post-transcriptional rRNA modification (18):
- Pahal.2G460900
- Pahal.9G601000
- Pahal.3G223600
- Pahal.9G536200
- Pahal.9G466000
- Pahal.1G452400
- Pahal.1G436100
- Pahal.1G018100
- Pahal.5G427700
- Pahal.5G115700
- Pahal.9G466700
- Pahal.8G215300
- Pahal.1G056600
- Pahal.9G466800
- Pahal.2G384900
- Pahal.9G317400
- Pahal.1G309300
- Pahal.9G464800

Protein biosynthesis > ribosome biogenesis > rRNA biosynthesis > rRNA processing factor (APUM23) (1):
Pahal.9G291200

Protein biosynthesis > ribosome biogenesis > rRNA biosynthesis > rRNA processing factor (IRP1) (3):
- Pahal.7G117300
- Pahal.7G181600
- Pahal.6G274000

Protein biosynthesis > ribosome biogenesis > rRNA biosynthesis > rRNA processing factor (RRP1) (1):
- Pahal.7G322500

Protein biosynthesis > ribosome biogenesis > rRNA biosynthesis > RNA helicase (ROK1) (1):
Pahal.2G470400

Protein biosynthesis > ribosome biogenesis > rRNA biosynthesis > RNA endonuclease (FCF1) (1):
Pahal.4G319100

Protein biosynthesis > ribosome biogenesis > rRNA biosynthesis > ITS1 rRNA removal (3):
Pahal.1G010400, Pahal.1G287400, Pahal.3G067800

Protein biosynthesis > ribosome biogenesis > rRNA biosynthesis > ITS2 rRNA removal (4):
- Pahal.5G117300
- Pahal.5G119600
- Pahal.5G501200
- Pahal.9G020900

Identifier: 17.1.1
Parent bin: Protein biosynthesis > ribosome biogenesis
Child terms with annotated genes: Protein biosynthesis > ribosome biogenesis > rRNA biosynthesis > rRNA transcription (4); Protein biosynthesis > ribosome biogenesis > rRNA biosynthesis > post-transcriptional rRNA modification (18); Protein biosynthesis > ribosome biogenesis > rRNA biosynthesis > rRNA processing factor (APUM23) (1); Protein biosynthesis > ribosome biogenesis > rRNA biosynthesis > rRNA processing factor (IRP1) (3); Protein biosynthesis > ribosome biogenesis > rRNA biosynthesis > rRNA processing factor (RRP1) (1); Protein biosynthesis > ribosome biogenesis > rRNA biosynthesis > RNA helicase (ROK1) (1); Protein biosynthesis > ribosome biogenesis > rRNA biosynthesis > RNA endonuclease (FCF1) (1); Protein biosynthesis > ribosome biogenesis > rRNA biosynthesis > ITS1 rRNA removal (3); Protein biosynthesis > ribosome biogenesis > rRNA biosynthesis > ITS2 rRNA removal (4)
